Chloroalkane and chloroalkene degradation - Desulfofundulus kuznetsovii
KEGG pathway dku00625
Organism: Desulfofundulus kuznetsovii (Prokaryotes > Bacteria > Clostridia > Desulfofundulus)
Genes are placed on KEGG's reference pathway by orthology. The organism may not use every step.
Class: Metabolism > Xenobiotics biodegradation and metabolism

Reactions:
  trans-3-Chloro-2-propene-1-ol => trans-3-Chloroallyl aldehyde. trans-3-Chloro-2-propene-1-ol + NAD+ <=> trans-3-Chloroallyl aldehyde + NADH + H+ (R05233, EC 1.1.1.1). Catalysed by acetaldehyde dehydrogenase / alcohol dehydrogenase: Desku_1273; alcohol dehydrogenase: Desku_2952.
  cis-3-Chloro-2-propene-1-ol => cis-3-Chloroallyl aldehyde. cis-3-Chloro-2-propene-1-ol + NAD+ <=> cis-3-Chloroallyl aldehyde + NADH + H+ (R05234, EC 1.1.1.1). Catalysed by acetaldehyde dehydrogenase / alcohol dehydrogenase: Desku_1273; alcohol dehydrogenase: Desku_2952.
  Acetylene => Ethylene. Acetylene + Reduced ferredoxin + 2 H+ + ATP + H2O <=> Ethylene + Oxidized ferredoxin + ADP + Orthophosphate (R05496, EC 1.18.6.1). Catalysed by nitrogenase molybdenum-iron protein alpha chain: Desku_3343; nitrogenase iron protein NifH: Desku_2200, Desku_2205, Desku_3346; nitrogenase molybdenum-iron protein beta chain: Desku_3342.
